Proteasome - Mycobacterium malmoense
KEGG pathway mmam03050
Organism: Mycobacterium malmoense (Prokaryotes > Bacteria > Actinomycetota > Mycobacterium)
Genes are placed on KEGG's reference pathway by orthology. The organism may not use every step.
Class: Genetic Information Processing > Folding, sorting and degradation

The proteasome is a protein-destroying apparatus involved in many essential cellular functions, such as regulation of cell cycle, cell differentiation, signal transduction pathways, antigen processing for appropriate immune responses, stress signaling, inflammatory responses, and apoptosis. It is capable of degrading a variety of cellular proteins in a rapid and timely fashion and most substrate proteins are modified by ubiquitin before their degradation by the proteasome. The proteasome is a large protein complex consisting of a proteolytic core called the 20S particle and ancillary factors that regulate its activity in various ways. The most common form is the 26S proteasome containing one 20S core particle and two 19S regulatory particles that enable the proteasome to degrade ubiquitinated proteins by an ATP-dependent mechanism. Another form is the immunoproteasome containing two 11S regulatory particles, PA28 alpha and PA28 beta, which are induced by interferon gamma under the conditions of intensified immune response. Other regulatory particles include PA28 gamma and PA200. Although PA28 gamma also belongs to a family of activators of the 20S proteasome, it is localized within the nucleus and forms a homoheptamer. PA28 gamma has been implicated in the regulation of cell cycle progression and apoptosis. PA200 has been identified as a large nuclear protein that stimulates proteasomal hydrolysis of peptides.

Genes:
arc (K3U93_13925): proteasome ATPase [K13527]
prcA (K3U93_13895): proteasome subunit alpha [K03432; EC 3.4.25.1]
prcB (K3U93_13900): proteasome subunit beta [K03433; EC 3.4.25.1]
